Organism: Haloarcula limicola. Proteins placed by automatic annotation (unreviewed entries).

Sub-pathway: dUMP from dCTP (dUTP route)
Step 1 of 2: dCTP deaminase (EC 3.5.4.13). Genes: dcd (KTS45_06180, A0A8J8C2X7)
  dCTP + H2O + H(+) = dUTP + NH4(+) [RHEA:22680]

Pathway: dUMP biosynthesis (pyrimidine metabolism) in Haloarcula limicola.
